Phosphotransferase system (PTS) - Bombilactobacillus thymidiniphilus
KEGG pathway bog02060
Organism: Bombilactobacillus thymidiniphilus (Prokaryotes > Bacteria > Bacilli > Bombilactobacillus)
The steps and any description are KEGG's general ones. This genome's genes are matched to them by orthology.
Class: Environmental Information Processing > Membrane transport

The phosphoenolpyruvate (PEP)-dependent phosphotransferase system (PTS) is a major mechanism used by bacteria for uptake of carbohydrates, particularly hexoses, hexitols, and disaccharides, where the source of energy is from PEP. The PTS consists of two general components, enzyme I (EI) and histidine phosphocarrier protein (HPr), and of membrane-bound sugar specific permeases (enzymes II). Each enzyme II (EII) complex consists of one or two hydrophobic integral membrane domains (domains C and D) and two hydrophilic domains (domains A and B). EII complexes may exist as distinct proteins or as a single multidomain protein. The PTS catalyzes the uptake of carbohydrates and their conversion into their respective phosphoesters during transport. There are four successive phosphoryl transfers in the PTS. Initial autophosphorylation of EI, using PEP as a substrate, is followed by transfer of the phosphoryl group from EI to HPr. EIIA catalyzes the self-phosphoryl transfer from HPr after which the phosphoryl group is transferred to histidine or cysteine residues of EIIB. The sugar is transported through the membrane-bound EIIC and is phosphorylated by the appropriate sugar-specific EIIB.

Interactions and regulation (reference wiring, genes placed by orthology)
Key: -> activation, -| inhibition, => induced expression, =| repressed expression, --- binding, -+- dissociation, ..> indirect effect, -/- lost interaction, ... state change.
ptsP -> MOO47_05690 [ptsH] (phosphorylation)
MOO47_05690 [ptsH] -> nagE; MOO47_02670 [bglF]/MOO47_04665 [bglF]; the complex of celB + MOO47_03275 [celA] + MOO47_03270 [celC]; the complex of MOO47_01630 [manZ] + MOO47_01635 [manY]/MOO47_03305 [manY] + MOO47_01640 [manX]; the complex of MOO47_03300 [gfrD]/MOO47_06570 [gfrD] + MOO47_06565 [gfrC] + MOO47_06560 [gfrB]; MOO47_03085 [gatC] (phosphorylation)
The complex of MOO47_01630 [manZ] + MOO47_01635 [manY]/MOO47_03305 [manY] + MOO47_01640 [manX] is linked to D-Mannose 6-phosphate (relation type not given)
nagE is linked to N-Acetyl-D-glucosamine 6-phosphate (relation type not given)
The complex of MOO47_03300 [gfrD]/MOO47_06570 [gfrD] + MOO47_06565 [gfrC] + MOO47_06560 [gfrB] is linked to Fructoselysine 6-phosphate/Glucoselysine-6-phosphate (relation type not given)
MOO47_02670 [bglF]/MOO47_04665 [bglF] is linked to Arbutin 6-phosphate/Salicin 6-phosphate (relation type not given)
MOO47_03085 [gatC] is linked to D-Galactose 6-phosphate (relation type not given)
The complex of celB + MOO47_03275 [celA] + MOO47_03270 [celC] is linked to N,N'-Diacetylchitobiose 6'-phosphate/6-Phospho-beta-D-glucosyl-(1,4)-D-glucose (relation type not given)
MOO47_05690 [ptsH] -> MOO47_00620 [fruA] (phosphorylation)
D-Mannose is linked to the complex of MOO47_01630 [manZ] + MOO47_01635 [manY]/MOO47_03305 [manY] + MOO47_01640 [manX] (relation type not given)
pfkB is linked to beta-D-Fructose 1,6-bisphosphate (relation type not given)
N-Acetyl-D-glucosamine is linked to nagE (relation type not given)
Fructoselysine/Glucoselysine is linked to the complex of MOO47_03300 [gfrD]/MOO47_06570 [gfrD] + MOO47_06565 [gfrC] + MOO47_06560 [gfrB] (relation type not given)
Arbutin/Salicin is linked to MOO47_02670 [bglF]/MOO47_04665 [bglF] (relation type not given)
D-Galactose is linked to MOO47_03085 [gatC] (relation type not given)
Cellobiose/Chitobiose is linked to the complex of celB + MOO47_03275 [celA] + MOO47_03270 [celC] (relation type not given)

Genes
ptsP (MOO47_05695): phosphoenolpyruvate--protein phosphotransferase [K08483; EC 2.7.3.9]
MOO47_05690: phosphocarrier protein HPr [K02784]
nagE (MOO47_03245): N-acetylglucosamine-specific PTS transporter subunit IIBC [K02804; EC 2.7.1.193]
MOO47_02670: beta-glucoside-specific PTS transporter subunit IIABC [K02757; EC 2.7.1.-]
MOO47_04665: beta-glucoside-specific PTS transporter subunit IIABC [K02757; EC 2.7.1.-]
MOO47_03270: PTS lactose/cellobiose transporter subunit IIA [K02759; EC 2.7.1.196, 2.7.1.205]
MOO47_03275: PTS sugar transporter subunit IIB [K02760; EC 2.7.1.196, 2.7.1.205]
celB (MOO47_03280): PTS cellobiose transporter subunit IIC [K02761]
celB (MOO47_04735): PTS cellobiose transporter subunit IIC [K02761]
MOO47_01640: mannose/fructose/sorbose PTS transporter subunit IIA [K02794; EC 2.7.1.191]
MOO47_01635: PTS mannose/fructose/sorbose transporter subunit IIC [K02795]
MOO47_03305: PTS sugar transporter subunit IIC [K02795]
MOO47_01630: PTS system mannose/fructose/sorbose family transporter subunit IID [K02796]
MOO47_06560: PTS sugar transporter subunit IIB [K19507; EC 2.7.1.-]
MOO47_06565: PTS sugar transporter subunit IIC [K19508]
MOO47_03300: PTS system mannose/fructose/sorbose family transporter subunit IID [K19509]
MOO47_06570: PTS system mannose/fructose/sorbose family transporter subunit IID [K19509]
MOO47_03085: PTS galactitol transporter subunit IIC [K20114]
MOO47_00620: fructose-specific PTS transporter subunit EIIC [K02770; EC 2.7.1.202]
pfkB (MOO47_00615): 1-phosphofructokinase [K00882; EC 2.7.1.56]
